Organism: Symmachiella macrocystis. Proteins placed by automatic annotation (unreviewed entries).

Sub-pathway: CoA from (R)-pantothenate
Step 1 of 5: pantothenate kinase (EC 2.7.1.33). Genes: coaX (CA54_38360, A0A5C6BUS2)
  (R)-pantothenate + ATP = (R)-4'-phosphopantothenate + ADP + H(+) [RHEA:16373]
Step 4 of 5: pantetheine-phosphate adenylyltransferase (EC 2.7.7.3). Genes: coaD (CA54_55420, A0A5C6B5U8)
  (R)-4'-phosphopantetheine + ATP + H(+) = 3'-dephospho-CoA + diphosphate [RHEA:19801]
Step 5 of 5: dephospho-CoA kinase (EC 2.7.1.24). Genes: coaE (CA54_42970, A0A5C6BBF4)
  3'-dephospho-CoA + ATP = ADP + CoA + H(+) [RHEA:18245]

Pathway: coenzyme A biosynthesis (cofactor biosynthesis) in Symmachiella macrocystis.
